Type V secretion system in Limnobacter SAORIC-580

Genome GCF_013004065.1 (Betaproteobacteria); 2 of 4 orthologous groups present.

- FhaC, Two-partner (type Vb) secretion system  protein, HlyB/FhaC/ShlB/HecB family (COG2831): HKT17_RS01235 (WP_171097255.1, 566 aa), HKT17_RS05580 (WP_171098483.1, 546 aa)
- TamB, Autotransporter translocation and assembly protein TamB (COG2911): HKT17_RS13385 (WP_171100722.1, 1350 aa)
Not found in this genome: Hia (COG5295), EstA (COG5571)
